One subsystem of EMBL GEMs Halomonas korlensis CGMCC 1 6981, a genome-scale metabolic model of Halomonas korlensis CGMCC 1 6981: 3 reactions and 3 genes.
The model file names no subsystems; reactions are grouped by the subsystem or pathway that their identifiers have in BiGG, VMH, KEGG or MetaCyc, so a group may be only a fragment of its pathway.

- L-Homoserine + NAD+ ⇌ L-Aspartate 4-semialdehyde + H+ + NADH in the cytosol. HSDx (EC 1.1.1.3), encoded by WP_089794692.1.
- L-Allo-threonine → Acetaldehyde + Glycine in the cytosol. L-allo-Threonine Aldolase (EC 4.1.2.5), encoded by WP_089793134.1 or WP_089796071.1.
- L-Threonine → Acetaldehyde + Glycine in the cytosol. Threonine aldolase (EC 4.1.2.5), encoded by WP_089793134.1 or WP_089796071.1.

Genes: WP_089794692.1, WP_089793134.1, WP_089796071.1

Subsystem: Glycine, serine, alanine, and threonine metabolism